Organism: Parvimonas micra KCOM 1535 ChDC B708, genome GCF_000800295.1 (Tissierellia); 2 of 11 orthologous groups of one pathway present.

- ThiI, Adenylyl- and sulfurtransferase ThiI (COG0301; EC 2.8.1.4): NW74_RS00060 (WP_041953134.1, 390 aa)
- ThiN, Thiamine pyrophosphokinase (COG1564; EC 2.7.6.2): NW74_RS05345 (WP_041954302.1, 211 aa)
Not found in this genome: ThiC (COG0422), ThiD (COG0351), ThiS (COG2104), ThiE (COG0352), ThiG (COG2022), ThiH (COG1060), ThiL (COG0611), ThiM (COG2145), ThiR (COG1992)

Pathway or system: Thiamine biosynthesis.
